# Fatty acid biosynthesis - Streptococcus rubneri
KEGG pathway srun00061
Organism: Streptococcus rubneri (Prokaryotes > Bacteria > Bacilli > Streptococcus)
Genes are placed on KEGG's reference pathway by orthology. The organism may not use every step.
Only part of this genome's gene assignments is listed here.
Class: Metabolism > Lipid metabolism

[Fatty acid biosynthesis, elongation (module M00083, complete in this genome)]
1) Acetyl-[acyl-carrier protein] + Malonyl-[acyl-carrier protein] => Acetoacetyl-[acp]. Acetyl-[acyl-carrier protein] + Malonyl-[acyl-carrier protein] <=> Acetoacetyl-[acp] + CO2 + Acyl-carrier protein (R04355, EC 2.3.1.179). Catalysed by 3-oxoacyl-[acyl-carrier-protein] synthase II: fabF (LPB404_02850).
2) Acetoacetyl-[acp] <=> (3R)-3-Hydroxybutanoyl-[acyl-carrier protein]. (3R)-3-Hydroxybutanoyl-[acyl-carrier protein] + NADP+ <=> Acetoacetyl-[acp] + NADPH + H+ (R04533, EC 1.1.1.100). Catalysed by 3-oxoacyl-[acyl-carrier protein] reductase: fabG (LPB404_02845), LPB404_03745.
3) (3R)-3-Hydroxybutanoyl-[acyl-carrier protein] <=> But-2-enoyl-[acyl-carrier protein]. (3R)-3-Hydroxybutanoyl-[acyl-carrier protein] <=> But-2-enoyl-[acyl-carrier protein] + H2O (R04428, EC 4.2.1.59). Catalysed by 3-hydroxyacyl-[acyl-carrier-protein] dehydratase: fabZ (LPB404_02860).
4) But-2-enoyl-[acyl-carrier protein] <=> Butyryl-[acp]. Butyryl-[acp] + NAD+ <=> But-2-enoyl-[acyl-carrier protein] + NADH + H+ (R04429, EC 1.3.1.9). Catalysed by enoyl-[acyl-carrier protein] reductase II: fabK (LPB404_02835).
5) Butyryl-[acp] + Malonyl-[acyl-carrier protein] => 3-Oxohexanoyl-[acp]. Butyryl-[acp] + Malonyl-[acyl-carrier protein] <=> 3-Oxohexanoyl-[acp] + CO2 + Acyl-carrier protein (R04952, EC 2.3.1.179). Catalysed by 3-oxoacyl-[acyl-carrier-protein] synthase II: fabF.
6) 3-Oxohexanoyl-[acp] <=> (3R)-3-Hydroxyhexanoyl-[acyl-carrier protein]. (3R)-3-Hydroxyhexanoyl-[acyl-carrier protein] + NADP+ <=> 3-Oxohexanoyl-[acp] + NADPH + H+ (R04953, EC 1.1.1.100). Catalysed by 3-oxoacyl-[acyl-carrier protein] reductase: fabG, LPB404_03745.
7) (3R)-3-Hydroxyhexanoyl-[acyl-carrier protein] <=> trans-Hex-2-enoyl-[acp]. (3R)-3-Hydroxyhexanoyl-[acyl-carrier protein] <=> trans-Hex-2-enoyl-[acp] + H2O (R04954, EC 4.2.1.59). Catalysed by 3-hydroxyacyl-[acyl-carrier-protein] dehydratase: fabZ.
8) trans-Hex-2-enoyl-[acp] <=> Hexanoyl-[acp]. Hexanoyl-[acp] + NAD+ <=> trans-Hex-2-enoyl-[acp] + NADH + H+ (R04955, EC 1.3.1.9). Catalysed by enoyl-[acyl-carrier protein] reductase II: fabK.
9) Hexanoyl-[acp] + Malonyl-[acyl-carrier protein] => 3-Oxooctanoyl-[acp]. Hexanoyl-[acp] + Malonyl-[acyl-carrier protein] <=> 3-Oxooctanoyl-[acp] + CO2 + Acyl-carrier protein (R04957, EC 2.3.1.179). Catalysed by 3-oxoacyl-[acyl-carrier-protein] synthase II: fabF.
10) 3-Oxooctanoyl-[acp] <=> (3R)-3-Hydroxyoctanoyl-[acyl-carrier protein]. (3R)-3-Hydroxyoctanoyl-[acyl-carrier protein] + NADP+ <=> 3-Oxooctanoyl-[acp] + NADPH + H+ (R04536, EC 1.1.1.100). Catalysed by 3-oxoacyl-[acyl-carrier protein] reductase: fabG, LPB404_03745.
11) (3R)-3-Hydroxyoctanoyl-[acyl-carrier protein] <=> trans-Oct-2-enoyl-[acp]. (3R)-3-Hydroxyoctanoyl-[acyl-carrier protein] <=> trans-Oct-2-enoyl-[acp] + H2O (R04537, EC 4.2.1.59). Catalysed by 3-hydroxyacyl-[acyl-carrier-protein] dehydratase: fabZ.
12) trans-Oct-2-enoyl-[acp] <=> Octanoyl-[acp]. Octanoyl-[acp] + NAD+ <=> trans-Oct-2-enoyl-[acp] + NADH + H+ (R04958, EC 1.3.1.9). Catalysed by enoyl-[acyl-carrier protein] reductase II: fabK.
13) Octanoyl-[acp] + Malonyl-[acyl-carrier protein] => 3-Oxodecanoyl-[acp]. Octanoyl-[acp] + Malonyl-[acyl-carrier protein] <=> 3-Oxodecanoyl-[acp] + CO2 + Acyl-carrier protein (R04960, EC 2.3.1.179). Catalysed by 3-oxoacyl-[acyl-carrier-protein] synthase II: fabF.
14) 3-Oxodecanoyl-[acp] <=> (3R)-3-Hydroxydecanoyl-[acyl-carrier protein]. (3R)-3-Hydroxydecanoyl-[acyl-carrier protein] + NADP+ <=> 3-Oxodecanoyl-[acp] + NADPH (R04534, EC 1.1.1.100). Catalysed by 3-oxoacyl-[acyl-carrier protein] reductase: fabG, LPB404_03745.
15) (3R)-3-Hydroxydecanoyl-[acyl-carrier protein] <=> trans-Dec-2-enoyl-[acp]. (3R)-3-Hydroxydecanoyl-[acyl-carrier protein] <=> trans-Dec-2-enoyl-[acp] + H2O (R04535, EC 4.2.1.59). Catalysed by 3-hydroxyacyl-[acyl-carrier-protein] dehydratase: fabZ.
16) trans-Dec-2-enoyl-[acp] <=> Decanoyl-[acp]. Decanoyl-[acp] + NAD+ <=> trans-Dec-2-enoyl-[acp] + NADH + H+ (R04961, EC 1.3.1.9). Catalysed by enoyl-[acyl-carrier protein] reductase II: fabK.
17) Decanoyl-[acp] + Malonyl-[acyl-carrier protein] => 3-Oxododecanoyl-[acp]. Decanoyl-[acp] + Malonyl-[acyl-carrier protein] <=> 3-Oxododecanoyl-[acp] + CO2 + Acyl-carrier protein (R04963, EC 2.3.1.179). Catalysed by 3-oxoacyl-[acyl-carrier-protein] synthase II: fabF.
18) 3-Oxododecanoyl-[acp] <=> (3R)-3-Hydroxydodecanoyl-[acyl-carrier protein]. (3R)-3-Hydroxydodecanoyl-[acyl-carrier protein] + NADP+ <=> 3-Oxododecanoyl-[acp] + NADPH + H+ (R04964, EC 1.1.1.100). Catalysed by 3-oxoacyl-[acyl-carrier protein] reductase: fabG, LPB404_03745.
19) (3R)-3-Hydroxydodecanoyl-[acyl-carrier protein] <=> trans-Dodec-2-enoyl-[acp]. (3R)-3-Hydroxydodecanoyl-[acyl-carrier protein] <=> trans-Dodec-2-enoyl-[acp] + H2O (R04965, EC 4.2.1.59). Catalysed by 3-hydroxyacyl-[acyl-carrier-protein] dehydratase: fabZ.
20) trans-Dodec-2-enoyl-[acp] <=> Dodecanoyl-[acyl-carrier protein]. Dodecanoyl-[acyl-carrier protein] + NAD+ <=> trans-Dodec-2-enoyl-[acp] + NADH + H+ (R04724, EC 1.3.1.9). Catalysed by enoyl-[acyl-carrier protein] reductase II: fabK.
21) Dodecanoyl-[acyl-carrier protein] + Malonyl-[acyl-carrier protein] => 3-Oxotetradecanoyl-[acp]. Dodecanoyl-[acyl-carrier protein] + Malonyl-[acyl-carrier protein] <=> 3-Oxotetradecanoyl-[acp] + CO2 + Acyl-carrier protein (R04726, EC 2.3.1.179). Catalysed by 3-oxoacyl-[acyl-carrier-protein] synthase II: fabF.
22) 3-Oxotetradecanoyl-[acp] <=> (3R)-3-Hydroxytetradecanoyl-[acyl-carrier protein]. (3R)-3-Hydroxytetradecanoyl-[acyl-carrier protein] + NADP+ <=> 3-Oxotetradecanoyl-[acp] + NADPH + H+ (R04566, EC 1.1.1.100). Catalysed by 3-oxoacyl-[acyl-carrier protein] reductase: fabG, LPB404_03745.
23) (3R)-3-Hydroxytetradecanoyl-[acyl-carrier protein] <=> trans-Tetradec-2-enoyl-[acp]. (3R)-3-Hydroxytetradecanoyl-[acyl-carrier protein] <=> trans-Tetradec-2-enoyl-[acp] + H2O (R04568, EC 4.2.1.59). Catalysed by 3-hydroxyacyl-[acyl-carrier-protein] dehydratase: fabZ.
24) trans-Tetradec-2-enoyl-[acp] <=> Tetradecanoyl-[acp]. Tetradecanoyl-[acp] + NAD+ <=> trans-Tetradec-2-enoyl-[acp] + NADH + H+ (R04966, EC 1.3.1.9). Catalysed by enoyl-[acyl-carrier protein] reductase II: fabK.
25) Tetradecanoyl-[acp] + Malonyl-[acyl-carrier protein] => 3-Oxohexadecanoyl-[acp]. Tetradecanoyl-[acp] + Malonyl-[acyl-carrier protein] <=> 3-Oxohexadecanoyl-[acp] + CO2 + Acyl-carrier protein (R04968, EC 2.3.1.179). Catalysed by 3-oxoacyl-[acyl-carrier-protein] synthase II: fabF.
26) 3-Oxohexadecanoyl-[acp] <=> (3R)-3-Hydroxypalmitoyl-[acyl-carrier protein]. (3R)-3-Hydroxypalmitoyl-[acyl-carrier protein] + NADP+ <=> 3-Oxohexadecanoyl-[acp] + NADPH + H+ (R04543, EC 1.1.1.100). Catalysed by 3-oxoacyl-[acyl-carrier protein] reductase: fabG, LPB404_03745.
27) (3R)-3-Hydroxypalmitoyl-[acyl-carrier protein] <=> trans-Hexadec-2-enoyl-[acp]. (3R)-3-Hydroxypalmitoyl-[acyl-carrier protein] <=> trans-Hexadec-2-enoyl-[acp] + H2O (R04544, EC 4.2.1.59). Catalysed by 3-hydroxyacyl-[acyl-carrier-protein] dehydratase: fabZ.
28) trans-Hexadec-2-enoyl-[acp] <=> Hexadecanoyl-[acp]. Hexadecanoyl-[acp] + NAD+ <=> trans-Hexadec-2-enoyl-[acp] + NADH + H+ (R04969, EC 1.3.1.9). Catalysed by enoyl-[acyl-carrier protein] reductase II: fabK.

[Fatty acid biosynthesis, initiation (module M00082, complete in this genome)]
1) Acetyl-CoA <=> Malonyl-CoA. ATP + Acetyl-CoA + HCO3- <=> ADP + Orthophosphate + Malonyl-CoA (R00742, EC 6.4.1.2). Catalysed by acetyl-CoA carboxylase, biotin carboxylase subunit: LPB404_02865; acetyl-CoA carboxylase carboxyl transferase subunit alpha: LPB404_02875; acetyl-CoA carboxylase carboxyl transferase subunit beta: accD (LPB404_02870); acetyl-CoA carboxylase biotin carboxyl carrier protein: accB (LPB404_02855).
2) Malonyl-CoA => Malonyl-[acyl-carrier protein]. Malonyl-CoA + Acyl-carrier protein <=> CoA + Malonyl-[acyl-carrier protein] (R01626, EC 2.3.1.39). Catalysed by [acyl-carrier-protein] S-malonyltransferase: fabD (LPB404_02840).
3) From the substrate of step 1: Acetyl-CoA => Acetyl-[acyl-carrier protein]. Reaction R01624.
4) Acetyl-[acyl-carrier protein] + Malonyl-[acyl-carrier protein] => Acetoacetyl-[acp]. Reaction R04355 (fabF), as in step 1 of module M00083.
Alternative to steps 3-4: Acetyl-CoA + Malonyl-[acyl-carrier protein] => Acetoacetyl-[acp]. Acetyl-CoA + Malonyl-[acyl-carrier protein] <=> Acetoacetyl-[acp] + CoA + CO2 (R10707, EC 2.3.1.180). Catalysed by 3-oxoacyl-[acyl-carrier-protein] synthase III: LPB404_02825.

[Further reactions]
Acyl-[acyl-carrier protein] + Malonyl-[acyl-carrier protein] => 3-Oxoacyl-[acyl-carrier protein]. Acyl-[acyl-carrier protein] + Malonyl-[acyl-carrier protein] <=> 3-Oxoacyl-[acyl-carrier protein] + CO2 + Acyl-carrier protein (R02768, EC 2.3.1.179). Catalysed by 3-oxoacyl-[acyl-carrier-protein] synthase II: fabF.
3-Oxoacyl-[acyl-carrier protein] <=> (3R)-3-Hydroxyacyl-[acyl-carrier protein]. (3R)-3-Hydroxyacyl-[acyl-carrier protein] + NADP+ <=> 3-Oxoacyl-[acyl-carrier protein] + NADPH + H+ (R02767, EC 1.1.1.100). Catalysed by 3-oxoacyl-[acyl-carrier protein] reductase: fabG, LPB404_03745.
(3R)-3-Hydroxyacyl-[acyl-carrier protein] <=> trans-2,3-Dehydroacyl-[acyl-carrier protein]. (3R)-3-Hydroxyacyl-[acyl-carrier protein] <=> trans-2,3-Dehydroacyl-[acyl-carrier protein] + H2O (R10208, EC 4.2.1.59). Catalysed by 3-hydroxyacyl-[acyl-carrier-protein] dehydratase: fabZ.
trans-2,3-Dehydroacyl-[acyl-carrier protein] <=> Acyl-[acyl-carrier protein]. Acyl-[acyl-carrier protein] + NAD+ <=> trans-2,3-Dehydroacyl-[acyl-carrier protein] + NADH + H+ (R01403, EC 1.3.1.9). Catalysed by enoyl-[acyl-carrier protein] reductase II: fabK.
Hexadecanoyl-[acp] + Malonyl-[acyl-carrier protein] => 3-Oxostearoyl-[acp]. Hexadecanoyl-[acp] + Malonyl-[acyl-carrier protein] <=> 3-Oxostearoyl-[acp] + Acyl-carrier protein + CO2 (R07762, EC 2.3.1.179). Catalysed by 3-oxoacyl-[acyl-carrier-protein] synthase II: fabF.
3-Oxostearoyl-[acp] <=> (3R)-3-Hydroxyoctadecanoyl-[acyl-carrier protein]. 3-Oxostearoyl-[acp] + NADPH + H+ <=> (3R)-3-Hydroxyoctadecanoyl-[acyl-carrier protein] + NADP+ (R07763, EC 1.1.1.100). Catalysed by 3-oxoacyl-[acyl-carrier protein] reductase: fabG, LPB404_03745.
(3R)-3-Hydroxyoctadecanoyl-[acyl-carrier protein] <=> (2E)-Octadecenoyl-[acp]. (3R)-3-Hydroxyoctadecanoyl-[acyl-carrier protein] <=> (2E)-Octadecenoyl-[acp] + H2O (R07764, EC 2.3.1.-, 4.2.1.-). Catalysed by 3-hydroxyacyl-[acyl-carrier-protein] dehydratase: fabZ.
(2E)-Octadecenoyl-[acp] <=> Octadecanoyl-[acyl-carrier protein]. (2E)-Octadecenoyl-[acp] + NADH + H+ <=> Octadecanoyl-[acyl-carrier protein] + NAD+ (R07765, EC 1.3.1.9). Catalysed by enoyl-[acyl-carrier protein] reductase II: fabK.
trans-Dec-2-enoyl-[acp] <=> cis-Dec-3-enoyl-[acp] (R07639, EC 5.3.3.14). Catalysed by trans-2-decenoyl-[acyl-carrier protein] isomerase: LPB404_02815.

[Modules complete in this genome]
Fatty acid biosynthesis, initiation (M00082)
Fatty acid biosynthesis, elongation (M00083)
